Organism: Priestia veravalensis. Proteins placed by automatic annotation (unreviewed entries).

Member: glycerol-3-phosphate dehydrogenase [NAD(P)(+)] (EC 1.1.1.94); glycerol-3-phosphate dehydrogenase (NAD(+)) (EC 1.1.1.8). Genes: gpsA (AS180_01520, A0A0V8JR19)
  sn-glycerol 3-phosphate + NAD(+) = dihydroxyacetone phosphate + NADH + H(+) [RHEA:11092]
  sn-glycerol 3-phosphate + NADP(+) = dihydroxyacetone phosphate + NADPH + H(+) [RHEA:11096]
Member: heptaprenylglyceryl phosphate synthase (EC 2.5.1.n9). Genes: pcrB (AS180_16200, A0A0V8JII8)
  sn-glycerol 1-phosphate + all-trans-heptaprenyl diphosphate = 3-heptaprenyl-sn-glycero-1-phosphate + diphosphate [RHEA:33495]

Pathway: glycerophospholipid metabolism (membrane lipid metabolism) in Priestia veravalensis.
